Organism: Sarcocystis miescheriana. Proteins placed by automatic annotation (unreviewed entries).

Member: cytochrome-c oxidase (EC 7.1.1.9). Genes: cox1 (A0A481S9T7)
  4 Fe(II)-[cytochrome c] + O2 + 8 H(+)(in) = 4 Fe(III)-[cytochrome c] + 2 H2O + 4 H(+)(out) [RHEA:11436]

Pathway: oxidative phosphorylation (energy metabolism) in Sarcocystis miescheriana.
